GDP-L-fucose biosynthesis via de novo pathway in Rhagologus leucostigma

Class: Nucleotide-sugar biosynthesis. Proteins placed by automatic annotation (unreviewed entries).

Sub-pathway: GDP-L-fucose from GDP-alpha-D-mannose
Step 1 of 2: GDP-mannose 4,6-dehydratase (EC 4.2.1.47). Genes: Gmds (RHALEU_R09990, A0A7K8BT82)
  GDP-alpha-D-mannose = GDP-4-dehydro-alpha-D-rhamnose + H2O [RHEA:23820]
Step 2 of 2: GDP-L-fucose synthase (EC 1.1.1.271). Genes: Tsta3 (RHALEU_R00001, A0A7K8CE32)
  GDP-beta-L-fucose + NADP(+) = GDP-4-dehydro-alpha-D-rhamnose + NADPH + H(+) [RHEA:18885]
